Organism: Mus musculus (translated from human by orthology)
Evidence: text mining, prediction, high-throughput screens or automatic expansion of pathway diagrams; not curated as such by hand

Text-mined or predicted regulation:
Transcription factors without a cited paper, each regulates transcription of [this gene product]: E2f1 [PAZAR, DoRothEA confidence D]; Ep300 [ENCODE-distal]

Target: Nmrk2
Identifier: Q9D7C9
Protein name: Nicotinamide riboside kinase 2